Organism: Ottowia oryzae. Proteins placed by automatic annotation (unreviewed entries).

Sub-pathway: isopentenyl diphosphate from 1-deoxy-D-xylulose 5-phosphate
Step 1 of 6: 1-deoxy-D-xylulose-5-phosphate reductoisomerase (EC 1.1.1.267). Genes: dxr (C6570_14045, A0A2S0MH57)
  2-C-methyl-D-erythritol 4-phosphate + NADP(+) = 1-deoxy-D-xylulose 5-phosphate + NADPH + H(+) [RHEA:13717]
Step 2 of 6: 2-C-methyl-D-erythritol 4-phosphate cytidylyltransferase (EC 2.7.7.60). Genes: ispD (C6570_07690, A0A2S0MJG2)
  2-C-methyl-D-erythritol 4-phosphate + CTP + H(+) = 4-CDP-2-C-methyl-D-erythritol + diphosphate [RHEA:13429]
Step 3 of 6: 4-(cytidine 5'-diphospho)-2-C-methyl-D-erythritol kinase (EC 2.7.1.148). Genes: ispE (C6570_15065, A0A2S0MHR5)
  4-CDP-2-C-methyl-D-erythritol + ATP = 4-CDP-2-C-methyl-D-erythritol 2-phosphate + ADP + H(+) [RHEA:18437]
Step 4 of 6: 2-C-methyl-D-erythritol 2,4-cyclodiphosphate synthase (EC 4.6.1.12). Genes: ispF (C6570_07695, A0A2S0ME46)
  4-CDP-2-C-methyl-D-erythritol 2-phosphate = 2-C-methyl-D-erythritol 2,4-cyclic diphosphate + CMP [RHEA:23864]
Step 5 of 6: (E)-4-hydroxy-3-methylbut-2-enyl-diphosphate synthase (flavodoxin) (EC 1.17.7.3). Genes: ispG (C6570_13455, A0A2S0MJT6)
  (2E)-4-hydroxy-3-methylbut-2-enyl diphosphate + oxidized [flavodoxin] + H2O + 2 H(+) = 2-C-methyl-D-erythritol 2,4-cyclic diphosphate + reduced [flavodoxin] [RHEA:43604]
Step 6 of 6: 4-hydroxy-3-methylbut-2-enyl diphosphate reductase (EC 1.17.7.4). Genes: ispH (C6570_08130, A0A2S0ME93)
  isopentenyl diphosphate + 2 oxidized [2Fe-2S]-[ferredoxin] + H2O = (2E)-4-hydroxy-3-methylbut-2-enyl diphosphate + 2 reduced [2Fe-2S]-[ferredoxin] + 2 H(+) [RHEA:24488]
  dimethylallyl diphosphate + 2 oxidized [2Fe-2S]-[ferredoxin] + H2O = (2E)-4-hydroxy-3-methylbut-2-enyl diphosphate + 2 reduced [2Fe-2S]-[ferredoxin] + 2 H(+) [RHEA:24825]

Pathway: isopentenyl diphosphate biosynthesis via DXP pathway (isoprenoid biosynthesis) in Ottowia oryzae.
